One subsystem of AGORA2 Fulvimarina pelagi HTCC2506, a genome-scale metabolic model of Fulvimarina pelagi HTCC2506, version 2.01: 21 reactions and 30 genes.

- L-aspartate + ATP -> 4-Phospho-L-aspartate + ADP in the cytosol. aspartate kinase, irreversible, encoded by FP2506_RS04450.
- L-Aspartate 4-semialdehyde + NADP+ + phosphate <-> 4-Phospho-L-aspartate + H+ + NADPH in the cytosol. aspartate-semialdehyde dehydrogenase (EC 1.2.1.11), encoded by FP2506_RS00885.
- Choline sulfate + H2O -> Choline + H+ + sulfate in the cytosol. Choline sulfate sulfohydrolase (EC 3.1.6.6), encoded by FP2506_RS08420.
- Choline + NAD+ -> betaine aldehyde + H+ + NADH in the cytosol. choline dehydrogenase (EC 1.1.1.-, 1.1.1.1), encoded by FP2506_RS08430.
- betaine aldehyde + H2O + NAD+ -> glycine betaine + 2 H+ + NADH in the cytosol. betaine-aldehyde dehydrogenase (EC 1.2.1.8), encoded by FP2506_RS08425.
- betaine aldehyde + H2O + NADP+ -> glycine betaine + 2 H+ + NADPH in the cytosol. betaine-aldehyde dehydrogenase (EC 1.2.1.8), encoded by FP2506_RS08425.
- Dihydrolipolprotein + NAD+ -> H+ + Lipoylprotein + NADH in the cytosol. glycine-cleavage complex (EC 1.8.1.4), encoded by FP2506_RS16865.
- H+ + 3-hydroxypyruvate + NADH <-> D-glycerate + NAD+ in the cytosol. glycerate dehydrogenase (EC 1.1.1.29), encoded by FP2506_RS02180 or FP2506_RS00310.
- H+ + 3-hydroxypyruvate + NADPH <-> D-glycerate + NADP+ in the cytosol. Glycerate dehydrogenase (NADP) (EC 1.1.1.79, 1.1.1.81), encoded by FP2506_RS02180 or FP2506_RS00310.
- L-homoserine + NAD+ <-> L-Aspartate 4-semialdehyde + H+ + NADH in the cytosol. homoserine dehydrogenase (NADH) (EC 1.1.1.3), encoded by FP2506_RS05030 or FP2506_RS14280 or FP2506_RS02600.
- L-homoserine + NADP+ <-> L-Aspartate 4-semialdehyde + H+ + NADPH in the cytosol. homoserine dehydrogenase (NADPH) (EC 1.1.1.3), encoded by FP2506_RS02600 or FP2506_RS05030 or FP2506_RS14280.
- ATP + L-homoserine -> ADP + H+ + O-phosphonato-L-homoserine(2-) in the cytosol. homoserine kinase (EC 2.7.1.39), encoded by FP2506_RS11945.
- H2O + O-phosphonato-L-homoserine(2-) -> phosphate + L-threonine in the cytosol. Threonine Synthase (EC 4.2.3.1), encoded by FP2506_RS11910.
- L-threonine <-> Acetaldehyde + Glycine in the cytosol. Threonine Aldolase (EC 4.1.2.5), encoded by FP2506_RS09885.
- Glycine + H+ + Succinyl-CoA -> 5-Amino-4-oxopentanoate + CO2 + CoA in the cytosol. 5-aminolevulinate synthase (EC 2.3.1.37), encoded by FP2506_RS05015 or FP2506_RS10755.
- L-serine + 5,6,7,8-Tetrahydrofolate <-> Glycine + H2O + 5,10-Methylenetetrahydrofolate in the cytosol. Glycine Hydroxymethyltransferase, Reversible (EC 2.1.2.1), encoded by FP2506_RS06950 or FP2506_RS12135.
- L-threonine -> 2-Oxobutanoate + Ammonium in the cytosol. L-Threonine Deaminase (EC 4.3.1.19), encoded by FP2506_RS13345 or FP2506_RS11755.
- 3-Phospho-D-glycerate + NAD+ <-> 3-phosphonatooxypyruvate(3-) + H+ + NADH in the cytosol. 3-Phospho-D-glycerateNAD+ 2-oxidoreductase (EC 1.1.1.95), encoded by FP2506_RS15895 or FP2506_RS13070 or FP2506_RS07470 or FP2506_RS06020.
- 3-phosphonatooxypyruvate(3-) + L-glutamate -> 2-Oxoglutarate + O-Phospho-L-serine in the cytosol. Phosphoserine Transaminase (EC 2.6.1.52), encoded by FP2506_RS07475.
- H2O + O-Phospho-L-serine -> phosphate + L-serine in the cytosol. Phosphoserine Phosphatase (L-Serine) (EC 3.1.3.3), encoded by FP2506_RS14400.
- H2O + O2 + Sarcosine -> formaldehyde + Glycine + Hydrogen peroxide in the cytosol. sarcosine oxidase (EC 1.5.3.1), encoded by (FP2506_RS15295 or FP2506_RS03230) and (FP2506_RS15285 or FP2506_RS03220).

Subsystem: Glycine, serine, alanine, and threonine metabolism